# Propanoate metabolism - Lichenicola cladoniae
KEGG pathway lck00640
Organism: Lichenicola cladoniae (Prokaryotes > Bacteria > Alphaproteobacteria > Lichenicola)
Genes are placed on KEGG's reference pathway by orthology. The organism may not use every step.
Class: Metabolism > Carbohydrate metabolism

Reactions:
  Propenoyl-CoA <=> 3-Hydroxypropionyl-CoA. 3-Hydroxypropionyl-CoA <=> Propenoyl-CoA + H2O (R03045, EC 4.2.1.17). Catalysed by enoyl-CoA hydratase: HN018_09425.
  3-Oxopropanoate => Acetyl-CoA. 3-Oxopropanoate + CoA + NAD+ <=> Acetyl-CoA + CO2 + NADH + H+ (R00705, EC 1.2.1.18, 1.2.1.27). Catalysed by malonate-semialdehyde dehydrogenase (acetylating) / methylmalonate-semialdehyde dehydrogenase: HN018_20465.
  3-Oxopropanoate => Acetyl-CoA. 3-Oxopropanoate + CoA + NADP+ <=> Acetyl-CoA + CO2 + NADPH + H+ (R00706, EC 1.2.1.18). Catalysed by malonate-semialdehyde dehydrogenase (acetylating) / methylmalonate-semialdehyde dehydrogenase: HN018_20465.
  Oxaloacetate + Propanoyl-CoA <=> 2-Methylcitrate. 2-Methylcitrate + CoA <=> Propanoyl-CoA + Oxaloacetate + H2O (R00931, EC 2.3.3.5). Catalysed by 2-methylcitrate synthase: prpC (HN018_00010).
  2-Methylcitrate => (Z)-But-2-ene-1,2,3-tricarboxylate. 2-Methylcitrate <=> (Z)-But-2-ene-1,2,3-tricarboxylate + H2O (R04424, EC 4.2.1.79). Catalysed by 2-methylcitrate dehydratase: HN018_00015.
  (Z)-But-2-ene-1,2,3-tricarboxylate <=> (2S,3R)-3-Hydroxybutane-1,2,3-tricarboxylate. (2S,3R)-3-Hydroxybutane-1,2,3-tricarboxylate <=> (Z)-But-2-ene-1,2,3-tricarboxylate + H2O (R04425, EC 4.2.1.99). Catalysed by aconitate hydratase A / 2-methylisocitrate dehydratase: acnA (HN018_02305).
  (2S,3R)-3-Hydroxybutane-1,2,3-tricarboxylate <=> Succinate. (2S,3R)-3-Hydroxybutane-1,2,3-tricarboxylate <=> Pyruvate + Succinate (R00409, EC 4.1.3.30). Catalysed by methylisocitrate lyase: prpB (HN018_00005), HN018_03400.
  Propanoyl-CoA <=> Propionyladenylate. Propionyladenylate + CoA <=> AMP + Propanoyl-CoA (R00926, EC 6.2.1.1). Catalysed by acetyl-CoA synthetase: acs (HN018_15660).
  Propionyladenylate <=> Propanoate. ATP + Propanoate <=> Diphosphate + Propionyladenylate (R01354, EC 6.2.1.1). Catalysed by acetyl-CoA synthetase: acs.
  Thiamin diphosphate + 2-Oxobutanoate => 2-(alpha-Hydroxypropyl)thiamine diphosphate. 2-Oxobutanoate + Thiamin diphosphate <=> 2-(alpha-Hydroxypropyl)thiamine diphosphate + CO2 (R10996, EC 1.2.4.4). Catalysed by 2-oxoisovalerate dehydrogenase E1 component subunit alpha: HN018_13280; 2-oxoisovalerate dehydrogenase E1 component subunit beta: HN018_13275.
  2-(alpha-Hydroxypropyl)thiamine diphosphate + Enzyme N6-(lipoyl)lysine <=> Enzyme N6-(S-propyldihydrolipoyl)lysine + Thiamin diphosphate (R10997, EC 1.2.4.4). Catalysed by 2-oxoisovalerate dehydrogenase E1 component subunit alpha: HN018_13280; 2-oxoisovalerate dehydrogenase E1 component subunit beta: HN018_13275.
  Enzyme N6-(S-propyldihydrolipoyl)lysine => Enzyme N6-(dihydrolipoyl)lysine + Propanoyl-CoA. Propanoyl-CoA + Enzyme N6-(dihydrolipoyl)lysine <=> CoA + Enzyme N6-(S-propyldihydrolipoyl)lysine (R10998, EC 2.3.1.168). Catalysed by 2-oxoisovalerate dehydrogenase E2 component (dihydrolipoyl transacylase): HN018_13270.
  Enzyme N6-(dihydrolipoyl)lysine => Enzyme N6-(lipoyl)lysine. Enzyme N6-(dihydrolipoyl)lysine + NAD+ <=> Enzyme N6-(lipoyl)lysine + NADH + H+ (R07618, EC 1.8.1.4). Catalysed by dihydrolipoyl dehydrogenase: HN018_02670, lpdA (HN018_09770).
  Propanoate <=> Propanoyl phosphate. ATP + Propanoate <=> ADP + Propanoyl phosphate (R01353, EC 2.7.2.1). Catalysed by acetate kinase: HN018_01720, HN018_25715.
  3-Oxopropanoate <=> beta-Alanine. L-Alanine + 3-Oxopropanoate <=> Pyruvate + beta-Alanine (R00907, EC 2.6.1.18). Catalysed by beta-alanine--pyruvate transaminase: HN018_12490.
  Acetyl-CoA => Malonyl-CoA. ATP + Acetyl-CoA + HCO3- <=> ADP + Orthophosphate + Malonyl-CoA (R00742, EC 6.4.1.2). Catalysed by acetyl-CoA carboxylase, biotin carboxylase subunit: accC (HN018_14835); acetyl-CoA carboxylase carboxyl transferase subunit alpha: HN018_07985; acetyl-CoA carboxylase carboxyl transferase subunit beta: HN018_21295; acetyl-CoA carboxylase biotin carboxyl carrier protein: HN018_14830.
  (S)-Methylmalonate semialdehyde => Propanoyl-CoA. (S)-Methylmalonate semialdehyde + CoA + NAD+ <=> Propanoyl-CoA + CO2 + NADH + H+ (R00935, EC 1.2.1.27). Catalysed by malonate-semialdehyde dehydrogenase (acetylating) / methylmalonate-semialdehyde dehydrogenase: HN018_20465.
  Succinate <=> Succinyl-CoA. ATP + Succinate + CoA <=> ADP + Orthophosphate + Succinyl-CoA (R00405, EC 6.2.1.5). Catalysed by succinyl-CoA synthetase alpha subunit: sucD (HN018_16460); succinyl-CoA synthetase beta subunit: sucC (HN018_16455).

Modules complete in this genome:
  Methylcitrate cycle (M00982)
